Organism: Candidatus Velamenicoccus archaeovorus LiM, genome GCF_004102945.1 (Other_Bacteria); 9 of 18 orthologous groups of one pathway present.

- GpsA, Glycerol-3-phosphate dehydrogenase (COG0240; EC 1.1.1.94): BU251_RS04745 (WP_128699747.1, 333 aa)
  (1) sn-glycerol 3-phosphate + NAD(+) = dihydroxyacetone phosphate + NADH + H(+). (2) sn-glycerol 3-phosphate + NADP(+) = dihydroxyacetone phosphate + NADPH + H(+)
- LldD, Isopentenyl-diphosphate delta-isomerase (COG1304; EC 5.3.3.2): BU251_RS04650 (WP_128699730.1, 386 aa)
  isopentenyl diphosphate = dimethylallyl diphosphate
- Dxr, 1-deoxy-D-xylulose 5-phosphate reductoisomerase (COG0743; EC 1.1.1.267): BU251_RS01110 (WP_128699068.1, 388 aa)
  2-C-methyl-D-erythritol 4-phosphate + NADP(+) = 1-deoxy-D-xylulose 5-phosphate + NADPH + H(+)
- IspA, Geranylgeranyl pyrophosphate synthase (COG0142; EC 2.5.1.10): BU251_RS01550 (WP_128699149.1, 357 aa)
  isopentenyl diphosphate + (2E)-geranyl diphosphate = (2E,6E)-farnesyl diphosphate + diphosphate
- IspD, 2-C-methyl-D-erythritol 4-phosphate cytidylyltransferase (COG1211; EC 2.7.7.60): BU251_RS06035 (WP_128700160.1, 232 aa)
  2-C-methyl-D-erythritol 4-phosphate + CTP + H(+) = 4-CDP-2-C-methyl-D-erythritol + diphosphate
- IspE, 4-diphosphocytidyl-2-C-methyl-D-erythritol 2-phosphate synthase (COG1947; EC 2.7.1.148): BU251_RS00575 (WP_128698977.1, 308 aa)
  4-CDP-2-C-methyl-D-erythritol + ATP = 4-CDP-2-C-methyl-D-erythritol 2-phosphate + ADP + H(+)
- IspF, 2-C-methyl-D-erythritol 2,4-cyclodiphosphate synthase (COG0245; EC 4.6.1.12): BU251_RS06030 (WP_128700159.1, 160 aa)
  4-CDP-2-C-methyl-D-erythritol 2-phosphate = 2-C-methyl-D-erythritol 2,4-cyclic diphosphate + CMP
- IspG, 4-hydroxy-3-methylbut-2-enyl diphosphate synthase IspG/GcpE (COG0821; EC 1.17.7.1;EC 1.17.7.3): BU251_RS01120 (WP_128699070.1, 356 aa)
  (2E)-4-hydroxy-3-methylbut-2-enyl diphosphate + 2 oxidized [2Fe-2S]-[ferredoxin] + H2O = 2-C-methyl-D-erythritol 2,4-cyclic diphosphate + 2 reduced [2Fe-2S]-[ferredoxin] + H(+); (2E)-4-hydroxy-3-methylbut-2-enyl diphosphate + oxidized [flavodoxin] + H2O + 2 H(+) = 2-C-methyl-D-erythritol 2,4-cyclic diphosphate + reduced [flavodoxin]
- IspH, 4-Hydroxy-3-methylbut-2-enyl diphosphate reductase IspH (COG0761; EC 1.17.7.4): BU251_RS06190 (WP_128700188.1, 282 aa)
  (1) isopentenyl diphosphate + 2 oxidized [2Fe-2S]-[ferredoxin] + H2O = (2E)-4-hydroxy-3-methylbut-2-enyl diphosphate + 2 reduced [2Fe-2S]-[ferredoxin] + 2 H(+). (2) dimethylallyl diphosphate + 2 oxidized [2Fe-2S]-[ferredoxin] + H2O = (2E)-4-hydroxy-3-methylbut-2-enyl diphosphate + 2 reduced [2Fe-2S]-[ferredoxin] + 2 H(+)
Not found in this genome: GlpA (COG0578), DAK1 (COG2376), GldA (COG0371), PksG (COG3425), HMG1 (COG1257), ERG12 (COG1577), ERG8 (COG3890), MVD1 (COG3407), Idi (COG1443)

Pathway or system: Isoprenoid biosynthesis.
